Pathway: Peroxisome - Loxodonta africana (African savanna elephant)
KEGG pathway lav04146
Organism: Loxodonta africana (African savanna elephant) (Eukaryotes > Animals > Mammals > Proboscidea)
Derived from the reference map by orthology, which does not show that the pathway is active here.
Class: Cellular Processes > Transport and catabolism

## Interactions and regulation (reference wiring, genes placed by orthology)
* PEX1 is linked to PEX6 (relation type not given).
* PEX6 is linked to PEX26 (relation type not given).
* PEX7 is linked to PEX5/PEX5L (relation type not given).
* PEX5/PEX5L is linked to PEX14 (relation type not given).
* PEX13 is linked to PEX14 (relation type not given).

## Genes
* IDH1 (100141373): isocitrate dehydrogenase [NADP] cytoplasmic [K00031; EC 1.1.1.42]
* IDH2 (100662212): isocitrate dehydrogenase [NADP], mitochondrial [K00031; EC 1.1.1.42]
* XDH (100672640): xanthine dehydrogenase/oxidase [K00106; EC 1.17.1.4, 1.17.3.2]
* ACOX3 (100668073): LOW QUALITY PROTEIN: peroxisomal acyl-coenzyme A oxidase 3 [K00232; EC 1.3.3.6]
* ACOX1 (100676729): peroxisomal acyl-coenzyme A oxidase 1 isoform X1 [K00232; EC 1.3.3.6]
* DDO (100664511): D-aspartate oxidase [K00272; EC 1.4.3.1]
* DAO (100658336): LOW QUALITY PROTEIN: D-amino-acid oxidase [K00273; EC 1.4.3.3]
* PIPOX (100673983): peroxisomal sarcosine oxidase [K00306; EC 1.5.3.1, 1.5.3.7]
* PAOX (100671217): N1-acetylpolyamine oxidase [K00308; EC 1.5.3.13]
* PHYH (100677071): phytanoyl-CoA hydroxylase [K00477; EC 1.14.11.18]
* CRAT (100657234): carnitine O-acetyltransferase [K00624; EC 2.3.1.7]
* GNPAT (100671847): glyceronephosphate O-acyltransferase [K00649; EC 2.3.1.42]
* 100654296: acyl-coenzyme A amino acid N-acyltransferase 2-like [K00659; EC 2.3.1.65, 3.1.2.27, 3.1.2.2]
* BAAT (100670223): bile acid-CoA:amino acid N-acyltransferase [K00659; EC 2.3.1.65, 3.1.2.27, 3.1.2.2]
* AGPS (100654852): alkyldihydroxyacetonephosphate synthase [K00803; EC 2.5.1.26]
* AGXT (100663089): serine--pyruvate aminotransferase [K00830; EC 2.6.1.44, 2.6.1.45, 2.6.1.51]
* MVK (100656342): mevalonate kinase [K00869; EC 2.7.1.36]
* MLYCD (100658143): malonyl-CoA decarboxylase [K01578; EC 4.1.1.9]
* HMGCLL1 (100666978): hydroxymethylglutaryl-CoA lyase [K01640; EC 4.1.3.4]
* HMGCL (100667236): hydroxymethylglutaryl-CoA lyase [K01640; EC 4.1.3.4]
* AMACR (100661421): alpha-methylacyl-CoA racemase [K01796; EC 5.1.99.4]
* ACSL5 (100656393): long-chain-fatty-acid--CoA ligase 5 [K01897; EC 6.2.1.3]
* ACSL3 (100657037): long-chain-fatty-acid--CoA ligase 3 isoform X3 [K01897; EC 6.2.1.3]
* ACSL4 (100670254): long-chain-fatty-acid--CoA ligase 4 isoform X4 [K01897; EC 6.2.1.3]
* ACSL1 (100675480): long-chain-fatty-acid--CoA ligase 1 [K01897; EC 6.2.1.3]
* ACSL6 (100675620): long-chain-fatty-acid--CoA ligase 6 isoform X2 [K01897; EC 6.2.1.3]
* NUDT12 (100657025): NAD+ diphosphatase [K03426; EC 3.6.1.22]
* NUDT13 (100675652): NAD+ diphosphatase [K03426; EC 3.6.1.22]
* CAT (100673484): catalase [K03781; EC 1.11.1.6]
* SOD2 (100663174): superoxide dismutase [Mn], mitochondrial [K04564; EC 1.15.1.1]
* SOD1 (100675187): superoxide dismutase [Cu-Zn] [K04565; EC 1.15.1.1]
* ABCD1 (100655221): ATP-binding cassette sub-family D member 1 isoform X1 [K05675; EC 7.6.2.4]
* ABCD2 (100674688): ATP-binding cassette sub-family D member 2 isoform X2 [K05676; EC 7.6.2.4]
* ABCD3 (100655952): ATP-binding cassette sub-family D member 3 isoform X1 [K05677; EC 7.6.2.4]
* ABCD4 (100673079): ATP-binding cassette sub-family D member 4 isoform X1 [K05678; EC 7.6.2.8]
* CROT (100673752): carnitine O-octanoyltransferase [K05940; EC 2.3.1.137]
* PEX2 (100656575): peroxin-2 [K06664; EC 2.3.2.27, 2.3.2.36]
* ACAA1 (100667518): 3-ketoacyl-CoA thiolase, peroxisomal [K07513; EC 2.3.1.16]
* EHHADH (100677184): peroxisomal bifunctional enzyme [K07514; EC 4.2.1.17, 1.1.1.35, 5.3.3.8]
* PECR (100655331): peroxisomal trans-2-enoyl-CoA reductase [K07753; EC 1.3.1.38]
* EPHX2 (100658579): bifunctional epoxide hydrolase 2 isoform X1 [K08726; EC 3.3.2.10, 3.1.3.76]
* SLC27A2 (100660142): very long-chain acyl-CoA synthetase [K08746; EC 6.2.1.-, 6.2.1.3]
* SCP2 (100666078): LOW QUALITY PROTEIN: non-specific lipid-transfer protein [K08764; EC 2.3.1.176]
* ACOX2 (100655728): 3alpha,7alpha,12alpha-trihydroxy-5beta-cholestanoyl-CoA 24-hydroxylase [K10214; EC 1.17.99.3]
* 100675986: dehydrogenase/reductase SDR family member 4 [K11147; EC 1.1.-.-]
* PRDX5 (100662693): peroxiredoxin 5 [K11187; EC 1.11.1.24]
* HAO2 (100664365): (S)-2-hydroxy-acid oxidase [K11517; EC 1.1.3.15]
* HAO1 (100676043): (S)-2-hydroxy-acid oxidase [K11517; EC 1.1.3.15]
* ACOT8 (100662846): acyl-CoA thioesterase 8 [K11992; EC 3.1.2.27]
* HACL1 (100667352): 2-hydroxyacyl-CoA lyase [K12261; EC 4.1.2.63]
* HSD17B4 (100659299): peroxisomal multifunctional enzyme type 2 [K12405; EC 1.1.1.-, 4.2.1.107, 4.2.1.119]
* DECR2 (100676256): 2,4-dienoyl-CoA reductase [(3E)-enoyl-CoA-producing], peroxisomal [K13237; EC 1.3.1.124]
* ECI2 (100669216): Delta3-Delta2-enoyl-CoA isomerase [K13239; EC 5.3.3.8]
* NOS2 (100676634): LOW QUALITY PROTEIN: nitric oxide synthase, inducible [K13241; EC 1.14.13.39]
* PMVK (100665338): phosphomevalonate kinase [K13273; EC 2.7.4.2]
* PRDX1 (100673794): peroxiredoxin-1 [K13279; EC 1.11.1.24]
* GSTK1 (100661790): glutathione S-transferase kappa 1 [K13299; EC 2.5.1.18]
* PEX16 (100654031): peroxin-16 [K13335]
* PEX3 (100674566): peroxisomal biogenesis factor 3 isoform X1 [K13336]
* PEX19 (100675211): peroxin-19 [K13337]
* PEX1 (100655994): peroxisome biogenesis factor 1 isoform X1 [K13338; EC 3.6.4.-]
* PEX6 (100660433): peroxisome biogenesis factor 6 [K13339; EC 3.6.4.-]
* PEX26 (100661147): peroxin-26 [K13340]
* PEX7 (100666312): peroxin-7 [K13341]
* PEX5 (100654412): peroxisomal biogenesis factor 5 isoform X1 [K13342]
* PEX5L (100657647): PEX5-related protein isoform X1 [K13342]
* PEX14 (100663139): peroxisomal membrane protein PEX14 isoform X1 [K13343]
* PEX13 (100668658): peroxin-13 [K13344]
* PEX12 (100671196): peroxin-12 [K13345]
* PEX10 (100675668): peroxin-10 [K13346; EC 2.3.2.27]
* PXMP2 (100657396): peroxisomal membrane protein 2 [K13347]
* MPV17 (100656691): protein Mpv17 [K13348]
* MPV17L2 (100671857): protein Mpv17 [K13348]
* MPV17L (100667545): Mpv17-like protein [K13349]
* PXMP4 (100663329): peroxisomal membrane protein 4 [K13350]
* PEX11A (100674733): peroxisomal membrane protein 11A [K13351]
* PEX11G (100668677): peroxisomal membrane protein 11C isoform X1 [K13353]
* SLC25A17 (100661664): peroxisomal membrane protein PMP34 isoform X1 [K13354]
* NUDT19 (100665536): acyl-coenzyme A diphosphatase NUDT19, mitochondrial [K13355; EC 3.6.1.77]
* FAR2 (100671247): alcohol-forming fatty acyl-CoA reductase [K13356; EC 1.2.1.84]
* FAR1 (100674337): alcohol-forming fatty acyl-CoA reductase [K13356; EC 1.2.1.84]
* NUDT7 (100676258): peroxisomal coenzyme A diphosphatase NUDT7 [K17879; EC 3.6.1.77]
